Clusters of the STRING functional association network
Organism: Corchorus olitorius
Each line gives the genes, then the name.

COLO4_37294, COLO4_36390, COLO4_36053, COLO4_33099, COLO4_32645, COLO4_23814, COLO4_22543, COLO4_19443, COLO4_19195, COLO4_17592, COLO4_07330 -> Superoxide dismutase activity, and Catalase activity
COLO4_37294, COLO4_36053, COLO4_33099, COLO4_23814, COLO4_19195, COLO4_07330 -> Superoxide dismutase-like, copper/zinc binding domain superfamily, and Manganese/iron superoxide dismutase
COLO4_38510, COLO4_37749, COLO4_37720, COLO4_37449, COLO4_37279, COLO4_36985, COLO4_34845, COLO4_31032, COLO4_30421, COLO4_28191, COLO4_27941, COLO4_27942, COLO4_27589, COLO4_26522, COLO4_24706, COLO4_23670, COLO4_23671, COLO4_23668, COLO4_23672, COLO4_23639, COLO4_23667, COLO4_23281, COLO4_23259, COLO4_23102, COLO4_22593, COLO4_22561, COLO4_22494, COLO4_21935, COLO4_20010, COLO4_19047, COLO4_16001, COLO4_15768, COLO4_11421, COLO4_10752, COLO4_10507, COLO4_08222, COLO4_07252, COLO4_04325, COLO4_04152, COLO4_00928 -> Mixed, incl. Protein disulfide isomerase activity, and Thiol oxidase activity
COLO4_38510, COLO4_37749, COLO4_37720, COLO4_37449, COLO4_37279, COLO4_34845, COLO4_31032, COLO4_30421, COLO4_28191, COLO4_27941, COLO4_27942, COLO4_26522, COLO4_24706, COLO4_23670, COLO4_23671, COLO4_23668, COLO4_23672, COLO4_23639, COLO4_23667, COLO4_23281, COLO4_23259, COLO4_22593, COLO4_22561, COLO4_21935, COLO4_20010, COLO4_19047, COLO4_15768, COLO4_11421, COLO4_10752, COLO4_10507, COLO4_08222, COLO4_07252, COLO4_04325, COLO4_04152 -> Mixed, incl. Protein disulfide isomerase activity, and Thiol oxidase activity
COLO4_38510, COLO4_37720, COLO4_37449, COLO4_37279, COLO4_34845, COLO4_31032, COLO4_30421, COLO4_28191, COLO4_26522, COLO4_24706, COLO4_23670, COLO4_23671, COLO4_23668, COLO4_23672, COLO4_23639, COLO4_23667, COLO4_23281, COLO4_23259, COLO4_22593, COLO4_21935, COLO4_20010, COLO4_19047, COLO4_15768, COLO4_11421, COLO4_10507, COLO4_08222, COLO4_07252, COLO4_04325, COLO4_04152 -> Protein disulfide isomerase activity, and Thiol oxidase activity
COLO4_38510, COLO4_37449, COLO4_37279, COLO4_34845, COLO4_31032, COLO4_28191, COLO4_26522, COLO4_24706, COLO4_23670, COLO4_23671, COLO4_23668, COLO4_23672, COLO4_23667, COLO4_23259, COLO4_22593, COLO4_20010, COLO4_15768, COLO4_11421, COLO4_10507, COLO4_07252, COLO4_04325 -> Protein disulfide isomerase activity, and Thiol oxidase activity
COLO4_38510, COLO4_37279, COLO4_34845, COLO4_31032, COLO4_28191, COLO4_24706, COLO4_23671, COLO4_23668, COLO4_23672, COLO4_23259, COLO4_20010, COLO4_15768, COLO4_10507, COLO4_07252, COLO4_04325 -> Protein disulfide isomerase activity, and Protein demannosylation
COLO4_38510, COLO4_37279, COLO4_34845, COLO4_31032, COLO4_24706, COLO4_23672, COLO4_23259, COLO4_20010, COLO4_10507, COLO4_07252 -> Mixed, incl. Thioredoxin-like domain, and Calreticulin family
COLO4_31032, COLO4_24706, COLO4_23672, COLO4_23259, COLO4_07252 -> Disulphide isomerase, and Protein disulphide isomerase
COLO4_38510, COLO4_37279, COLO4_34845, COLO4_20010, COLO4_10507 -> Mixed, incl. Calreticulin family, and Endoplasmic reticulum chaperone BIP, nucleotide-binding domain
COLO4_37720, COLO4_23639, COLO4_23281, COLO4_21935, COLO4_19047, COLO4_08222, COLO4_04152 -> Mixed, incl. Calreticulin, and Replication protein A C terminal
COLO4_37749, COLO4_27941, COLO4_27942, COLO4_22561, COLO4_10752 -> KEN domain
COLO4_37182, COLO4_34568, COLO4_31725, COLO4_25411, COLO4_05836 -> Mixed, incl. Cleavage inducing molecular chaperone, and ATPase activator activity
COLO4_38181, COLO4_37866, COLO4_37554, COLO4_36017, COLO4_36015, COLO4_35264, COLO4_34753, COLO4_34681, COLO4_34372, COLO4_33654, COLO4_33016, COLO4_30511, COLO4_29817, COLO4_29784, COLO4_29496, COLO4_27599, COLO4_27209, COLO4_26531, COLO4_24496, COLO4_23562, COLO4_23303, COLO4_23288, COLO4_23239, COLO4_22452, COLO4_21988, COLO4_21054, COLO4_20997, COLO4_20421, COLO4_19933, COLO4_19011, COLO4_18934, COLO4_18766, COLO4_18183, COLO4_17409, COLO4_16970, COLO4_16744, COLO4_16609, COLO4_15918, COLO4_15820, COLO4_15420, COLO4_14284, COLO4_13957, COLO4_13557, COLO4_12040, COLO4_11951, COLO4_10349, COLO4_09157, COLO4_09192, COLO4_07001, COLO4_06966, COLO4_05252, COLO4_04147, COLO4_03864, COLO4_03862, COLO4_02003 -> Phosphoprotein, and Heat shock factor
COLO4_38181, COLO4_37866, COLO4_37554, COLO4_35264, COLO4_34753, COLO4_34681, COLO4_34372, COLO4_33654, COLO4_33016, COLO4_30511, COLO4_29817, COLO4_29784, COLO4_27599, COLO4_27209, COLO4_26531, COLO4_24496, COLO4_23562, COLO4_23303, COLO4_23288, COLO4_21988, COLO4_21054, COLO4_20997, COLO4_20421, COLO4_19933, COLO4_19011, COLO4_18934, COLO4_18766, COLO4_18183, COLO4_17409, COLO4_16970, COLO4_16744, COLO4_16609, COLO4_15918, COLO4_15820, COLO4_15420, COLO4_14284, COLO4_13957, COLO4_13557, COLO4_12040, COLO4_11951, COLO4_10349, COLO4_09157, COLO4_09192, COLO4_07001, COLO4_06966, COLO4_05252, COLO4_03864, COLO4_03862, COLO4_02003 -> Phosphoprotein, and Heat shock factor
COLO4_38181, COLO4_37866, COLO4_35264, COLO4_34753, COLO4_34681, COLO4_33016, COLO4_30511, COLO4_29817, COLO4_29784, COLO4_27599, COLO4_27209, COLO4_26531, COLO4_23562, COLO4_23303, COLO4_23288, COLO4_21988, COLO4_21054, COLO4_20997, COLO4_20421, COLO4_19933, COLO4_19011, COLO4_18934, COLO4_18766, COLO4_18183, COLO4_17409, COLO4_16970, COLO4_16744, COLO4_16609, COLO4_15820, COLO4_15420, COLO4_14284, COLO4_13957, COLO4_13557, COLO4_11951, COLO4_10349, COLO4_09157, COLO4_06966, COLO4_03864, COLO4_03862 -> Phosphoprotein, and HPT domain superfamily
COLO4_38181, COLO4_37866, COLO4_35264, COLO4_29817, COLO4_27209, COLO4_26531, COLO4_23303, COLO4_21988, COLO4_21054, COLO4_19011, COLO4_18183, COLO4_17409, COLO4_16970, COLO4_16744, COLO4_15820, COLO4_15420, COLO4_14284, COLO4_13957, COLO4_10349, COLO4_03864, COLO4_03862 -> Attenuation phase, and Protein of unknown function (DUF778)
COLO4_38181, COLO4_35264, COLO4_29817, COLO4_23303, COLO4_21988, COLO4_21054, COLO4_19011, COLO4_17409, COLO4_16970, COLO4_15820, COLO4_15420, COLO4_14284, COLO4_13957, COLO4_10349, COLO4_03864 -> Mixed, incl. Alkene binding, and Protein histidine phosphatase activity
COLO4_38181, COLO4_35264, COLO4_29817, COLO4_23303, COLO4_21988, COLO4_21054, COLO4_19011, COLO4_17409, COLO4_15820, COLO4_15420 -> Alkene binding, and Protein of unknown function (DUF778)
COLO4_21988, COLO4_21054, COLO4_19011, COLO4_17409, COLO4_15820 -> Protein of unknown function (DUF778), and Alkene binding
COLO4_38274, COLO4_35428, COLO4_35380, COLO4_35109, COLO4_34514, COLO4_32856, COLO4_32718, COLO4_32358, COLO4_32184, COLO4_31270, COLO4_30648, COLO4_30212, COLO4_30130, COLO4_29180, COLO4_28087, COLO4_27555, COLO4_26527, COLO4_26489, COLO4_26488, COLO4_23939, COLO4_23883, COLO4_23844, COLO4_22820, COLO4_22149, COLO4_21777, COLO4_18792, COLO4_17164, COLO4_16957, COLO4_16777, COLO4_16759, COLO4_16582, COLO4_16560, COLO4_15762, COLO4_15737, COLO4_12560, COLO4_12261, COLO4_11862, COLO4_11245, COLO4_11193, COLO4_10717, COLO4_10718, COLO4_10613, COLO4_10437, COLO4_09640, COLO4_09641, COLO4_09639, COLO4_09511, COLO4_07742, COLO4_07781, COLO4_07674, COLO4_07446, COLO4_06973, COLO4_06687, COLO4_05875, COLO4_03820 -> EF-hand, calcium binding motif, and Aminotransferase-like, plant mobile domain
COLO4_38274, COLO4_35428, COLO4_35380, COLO4_35109, COLO4_34514, COLO4_32856, COLO4_32718, COLO4_32358, COLO4_32184, COLO4_31270, COLO4_30648, COLO4_30212, COLO4_30130, COLO4_29180, COLO4_28087, COLO4_27555, COLO4_26527, COLO4_23939, COLO4_23883, COLO4_23844, COLO4_22820, COLO4_22149, COLO4_21777, COLO4_18792, COLO4_16957, COLO4_16777, COLO4_16759, COLO4_16582, COLO4_16560, COLO4_15762, COLO4_15737, COLO4_12560, COLO4_12261, COLO4_11862, COLO4_11245, COLO4_11193, COLO4_10717, COLO4_10718, COLO4_10437, COLO4_09640, COLO4_09639, COLO4_09511, COLO4_07742, COLO4_07781, COLO4_07674, COLO4_07446, COLO4_06687, COLO4_05875, COLO4_03820 -> EF-hand, calcium binding motif, and Aminotransferase-like, plant mobile domain
COLO4_34753, COLO4_34681, COLO4_33016, COLO4_30511, COLO4_29784, COLO4_27599, COLO4_23562, COLO4_23288, COLO4_20997, COLO4_20421, COLO4_19933, COLO4_18934, COLO4_18766, COLO4_16609, COLO4_13557, COLO4_11951, COLO4_09157, COLO4_06966 -> Phosphoprotein
COLO4_34753, COLO4_34681, COLO4_33016, COLO4_30511, COLO4_29784, COLO4_27599, COLO4_20997, COLO4_20421, COLO4_18934, COLO4_18766, COLO4_13557, COLO4_11951, COLO4_09157 -> Histidine-containing phosphotransfer protein 1-5/Phosphorelay intermediate protein YPD1, and CHASE domain
COLO4_33016, COLO4_30511, COLO4_29784, COLO4_27599, COLO4_20997, COLO4_20421, COLO4_11951 -> CHASE domain, and Hpt domain
COLO4_38274, COLO4_35428, COLO4_35380, COLO4_35109, COLO4_34514, COLO4_32856, COLO4_32718, COLO4_32358, COLO4_32184, COLO4_31270, COLO4_30648, COLO4_30212, COLO4_30130, COLO4_29180, COLO4_27555, COLO4_23939, COLO4_23883, COLO4_23844, COLO4_22820, COLO4_22149, COLO4_18792, COLO4_16957, COLO4_16777, COLO4_16759, COLO4_16560, COLO4_15762, COLO4_15737, COLO4_12261, COLO4_11862, COLO4_11245, COLO4_11193, COLO4_10717, COLO4_10718, COLO4_09640, COLO4_09639, COLO4_09511, COLO4_07742, COLO4_07781, COLO4_07674, COLO4_07446, COLO4_06687, COLO4_05875, COLO4_03820 -> EF-hand, calcium binding motif, and Protein MAINTENANCE OF MERISTEMS-like
COLO4_37554, COLO4_34372, COLO4_33654, COLO4_12040, COLO4_05252, COLO4_02003 -> Mixed, incl. Long-chain-alcohol oxidase, and PAS-associated, C-terminal
COLO4_36017, COLO4_36015, COLO4_29496, COLO4_23239, COLO4_22452, COLO4_04147 -> Signal transduction histidine kinase, dimerisation/phosphoacceptor domain superfamily, and ABC transporters in lipid homeostasis
COLO4_38274, COLO4_35109, COLO4_34514, COLO4_32856, COLO4_32718, COLO4_32358, COLO4_32184, COLO4_31270, COLO4_30648, COLO4_30212, COLO4_29180, COLO4_27555, COLO4_23939, COLO4_23883, COLO4_23844, COLO4_22149, COLO4_18792, COLO4_16957, COLO4_16759, COLO4_16560, COLO4_15762, COLO4_15737, COLO4_11862, COLO4_11245, COLO4_11193, COLO4_10717, COLO4_10718, COLO4_09640, COLO4_09639, COLO4_09511, COLO4_07742, COLO4_07781, COLO4_07674, COLO4_07446, COLO4_06687, COLO4_05875, COLO4_03820 -> Mixed, incl. Calcineurin B-like, and NAF domain
COLO4_31902, COLO4_31388, COLO4_21514, COLO4_11325, COLO4_08861, COLO4_05990 -> Cytochrome b561 and DOMON domain-containing protein, and GDSL lipase/esterase-like, plant
COLO4_38274, COLO4_35109, COLO4_34514, COLO4_32718, COLO4_32358, COLO4_31270, COLO4_30648, COLO4_30212, COLO4_29180, COLO4_27555, COLO4_23939, COLO4_23883, COLO4_23844, COLO4_22149, COLO4_18792, COLO4_16957, COLO4_16759, COLO4_16560, COLO4_15762, COLO4_15737, COLO4_11862, COLO4_11193, COLO4_10717, COLO4_10718, COLO4_09640, COLO4_09511, COLO4_07742, COLO4_07781, COLO4_07446, COLO4_06687, COLO4_03820 -> Mixed, incl. Calcineurin B-like, and NAF domain
COLO4_38443, COLO4_38286, COLO4_32021, COLO4_32025, COLO4_30060, COLO4_28386, COLO4_27990, COLO4_27991, COLO4_27595, COLO4_26047, COLO4_25356, COLO4_24316, COLO4_24238, COLO4_23485, COLO4_22815, COLO4_22426, COLO4_21992, COLO4_20470, COLO4_20183, COLO4_20174, COLO4_20097, COLO4_19895, COLO4_19732, COLO4_19728, COLO4_19307, COLO4_18491, COLO4_16883, COLO4_16767, COLO4_16455, COLO4_15723, COLO4_15722, COLO4_15395, COLO4_13921, COLO4_11887, COLO4_11872, COLO4_10860, COLO4_10533, COLO4_09709, COLO4_09284, COLO4_07857, COLO4_05537, COLO4_05382, COLO4_04428, COLO4_04089, COLO4_03796, COLO4_00089 -> Mixed, incl. Cytochrome b561/ferric reductase transmembrane, and Mitochondrial ribosome
COLO4_32021, COLO4_32025, COLO4_30060, COLO4_28386, COLO4_27990, COLO4_27991, COLO4_26047, COLO4_25356, COLO4_24316, COLO4_24238, COLO4_23485, COLO4_22815, COLO4_22426, COLO4_21992, COLO4_20470, COLO4_20183, COLO4_20174, COLO4_20097, COLO4_19895, COLO4_18491, COLO4_16883, COLO4_16767, COLO4_16455, COLO4_15723, COLO4_15722, COLO4_15395, COLO4_13921, COLO4_11887, COLO4_11872, COLO4_10860, COLO4_10533, COLO4_09709, COLO4_09284, COLO4_05537, COLO4_05382, COLO4_04428, COLO4_04089, COLO4_03796, COLO4_00089 -> Mixed, incl. Mitochondrial ribosome, and Cationic antimicrobial peptide (CAMP) resistance
COLO4_32021, COLO4_32025, COLO4_28386, COLO4_27990, COLO4_27991, COLO4_26047, COLO4_25356, COLO4_24316, COLO4_24238, COLO4_23485, COLO4_22426, COLO4_21992, COLO4_20470, COLO4_20183, COLO4_20174, COLO4_20097, COLO4_19895, COLO4_18491, COLO4_16883, COLO4_16767, COLO4_16455, COLO4_15723, COLO4_15722, COLO4_13921, COLO4_11887, COLO4_11872, COLO4_10860, COLO4_10533, COLO4_09709, COLO4_09284, COLO4_05537, COLO4_04089, COLO4_03796, COLO4_00089 -> Mixed, incl. Mitochondrial ribosome, and Cationic antimicrobial peptide (CAMP) resistance
COLO4_38274, COLO4_35109, COLO4_34514, COLO4_32358, COLO4_31270, COLO4_30648, COLO4_30212, COLO4_29180, COLO4_27555, COLO4_23939, COLO4_23844, COLO4_18792, COLO4_16957, COLO4_16759, COLO4_16560, COLO4_15762, COLO4_15737, COLO4_11862, COLO4_11193, COLO4_10717, COLO4_10718, COLO4_09511, COLO4_07742, COLO4_06687 -> Mixed, incl. Calcineurin B-like, and NAF domain
COLO4_32021, COLO4_32025, COLO4_28386, COLO4_27990, COLO4_27991, COLO4_26047, COLO4_24316, COLO4_24238, COLO4_23485, COLO4_22426, COLO4_21992, COLO4_20470, COLO4_20183, COLO4_20174, COLO4_18491, COLO4_16883, COLO4_16767, COLO4_15723, COLO4_15722, COLO4_13921, COLO4_11872, COLO4_10860, COLO4_10533, COLO4_09709, COLO4_09284, COLO4_05537, COLO4_04089, COLO4_03796, COLO4_00089 -> Mixed, incl. Mitochondrial ribosome, and Ribosomal protein MRP10, mitochondrial
COLO4_32021, COLO4_32025, COLO4_27991, COLO4_26047, COLO4_24316, COLO4_24238, COLO4_23485, COLO4_22426, COLO4_21992, COLO4_20470, COLO4_20183, COLO4_20174, COLO4_18491, COLO4_16883, COLO4_16767, COLO4_13921, COLO4_11872, COLO4_10860, COLO4_10533, COLO4_09709, COLO4_09284, COLO4_05537, COLO4_04089, COLO4_03796 -> Mixed, incl. Mitochondrial ribosome, and Ribosomal protein MRP10, mitochondrial
COLO4_38274, COLO4_35109, COLO4_34514, COLO4_32358, COLO4_30648, COLO4_29180, COLO4_27555, COLO4_23939, COLO4_23844, COLO4_18792, COLO4_16759, COLO4_15762, COLO4_15737, COLO4_11862, COLO4_10717, COLO4_10718, COLO4_06687 -> Mixed, incl. Calcineurin B-like, and NAF domain
COLO4_32025, COLO4_26047, COLO4_24316, COLO4_24238, COLO4_23485, COLO4_22426, COLO4_21992, COLO4_20183, COLO4_20174, COLO4_16883, COLO4_16767, COLO4_13921, COLO4_11872, COLO4_10860, COLO4_09709, COLO4_09284, COLO4_05537, COLO4_04089, COLO4_03796 -> Mixed, incl. Mitochondrial ribosome, and Ribosomal protein L35
COLO4_24316, COLO4_24238, COLO4_22426, COLO4_11872, COLO4_09709, COLO4_09284, COLO4_03796 -> Mixed, incl. Ribosomal protein L24, and mRNA 5-UTR binding
